Organism: Nocardia nova SH22a. Proteins placed by automatic annotation (unreviewed entries).

Sub-pathway: (R)-pantoate from 3-methyl-2-oxobutanoate
Step 1 of 2: 3-methyl-2-oxobutanoate hydroxymethyltransferase (EC 2.1.2.11). Genes: panB (NONO_c21640, W5TCI7)
  (6R)-5,10-methylene-5,6,7,8-tetrahydrofolate + 3-methyl-2-oxobutanoate + H2O = 2-dehydropantoate + (6S)-5,6,7,8-tetrahydrofolate [RHEA:11824]
Step 2 of 2: 2-dehydropantoate 2-reductase (EC 1.1.1.169). Genes: NONO_c34130 (W5TFR9)
  (R)-pantoate + NADP(+) = 2-dehydropantoate + NADPH + H(+) [RHEA:16233]

Sub-pathway: beta-alanine from L-aspartate
Step 1 of 1: aspartate 1-decarboxylase (EC 4.1.1.11). Genes: panD (NONO_c04370, W5T7E0)
  L-aspartate + H(+) = beta-alanine + CO2 [RHEA:19497]

Sub-pathway: (R)-pantothenate from (R)-pantoate and beta-alanine
Step 1 of 1: pantoate--beta-alanine ligase (AMP-forming) (EC 6.3.2.1). Genes: panC (NONO_c04360, W5T7X4)
  (R)-pantoate + beta-alanine + ATP = (R)-pantothenate + AMP + diphosphate + H(+) [RHEA:10912]

Pathway: (R)-pantothenate biosynthesis (cofactor biosynthesis) in Nocardia nova SH22a.
